Pathway: Glycosaminoglycan biosynthesis - heparan sulfate / heparin - Cyclopterus lumpus (lumpfish)
KEGG pathway clum00534
Organism: Cyclopterus lumpus (lumpfish) (Eukaryotes > Animals > Fishes > other Teleostei)
Derived from the reference map by orthology, which does not show that the pathway is active here.
Class: Metabolism > Glycan biosynthesis and metabolism

## Glycosaminoglycan biosynthesis, heparan sulfate backbone (module M00059, complete in this genome)
1. (Gal)2 (GlcA)1 (Xyl)1 (Ser)1 => (Gal)2 (GlcA)1 (GlcNAc)1 (Xyl)1 (Ser)1. UDP-N-acetyl-D-glucosamine + G00157 <=> UDP + G00162 (R05930, EC 2.4.1.223). Catalysed by alpha-1,4-N-acetylglucosaminyltransferase EXTL2: extl2 (117745939); alpha-1,4-N-acetylglucosaminyltransferase EXTL3: extl3 (117727521).
2. (Gal)2 (GlcA)1 (GlcNAc)1 (Xyl)1 (Ser)1 => (Gal)2 (GlcA)2 (GlcNAc)1 (Xyl)1 (Ser)1. UDP-D-glucuronate + G00162 <=> UDP + G00163 (R05935, EC 2.4.1.225). Catalysed by glucuronyl/N-acetylglucosaminyl transferase EXT1: 117727284, ext1c (117738620), ext1b (117739586), 117745311; glucuronyl/N-acetylglucosaminyl transferase EXT2: ext2 (117725979).
3. (Gal)2 (GlcA)2 (GlcNAc)1 (Xyl)1 (Ser)1 => (Gal)2 (GlcA)2 (GlcNAc)2 (Xyl)1 (Ser)1. UDP-N-acetyl-D-glucosamine + G00163 <=> UDP + G00164 (R05936, EC 2.4.1.224). Catalysed by alpha-1,4-N-acetylglucosaminyltransferase EXTL3: extl3.

## Glycosaminoglycan biosynthesis, linkage tetrasaccharide (module M00057, partly present)
1. [Protein]-L-serine => (Xyl)1 (Ser)1. Reaction R05925. No gene is listed for this step.
2. (Xyl)1 (Ser)1 => (Gal)1 (Xyl)1 (Ser)1. UDP-D-galactose + G00154 <=> UDP + G00155 (R05926, EC 2.4.1.133). Catalysed by xylosylprotein 4-beta-galactosyltransferase: b4galt7 (117738039).
3. (Gal)1 (Xyl)1 (Ser)1 => (Gal)2 (Xyl)1 (Ser)1. UDP-D-galactose + G00155 <=> UDP + G00156 (R05927, EC 2.4.1.134). Catalysed by galactosylxylosylprotein 3-beta-galactosyltransferase: b3galt6 (117731223).
4. (Gal)2 (Xyl)1 (Ser)1 => (Gal)2 (GlcA)1 (Xyl)1 (Ser)1. UDP-D-glucuronate + G00156 <=> UDP + G00157 (R05928, EC 2.4.1.135). Catalysed by galactosylgalactosylxylosylprotein 3-beta-glucuronosyltransferase 3: b3gat3 (117748074).

## Further reactions
  G00164 + UDP-D-glucuronate <=> G00165 + UDP (R10138, EC 2.4.1.225). Catalysed by glucuronyl/N-acetylglucosaminyl transferase EXT1: 117727284, ext1c, ext1b, 117745311; glucuronyl/N-acetylglucosaminyl transferase EXT2: ext2.
  G00165 + UDP-N-acetyl-D-glucosamine <=> G13062 + UDP (R10139, EC 2.4.1.224). Catalysed by glucuronyl/N-acetylglucosaminyl transferase EXT1: 117727284, ext1c, ext1b, 117745311; glucuronyl/N-acetylglucosaminyl transferase EXT2: ext2.

## Other genes on the map
  hs3st1l2 (117736884): [heparan sulfate]-glucosamine 3-sulfotransferase 1 [K01024; EC 2.8.2.23]
  hs3st1 (117738007): [heparan sulfate]-glucosamine 3-sulfotransferase 1 [K01024; EC 2.8.2.23]
  hs3st1l1 (117744293): [heparan sulfate]-glucosamine 3-sulfotransferase 1 [K01024; EC 2.8.2.23]
  glceb (117728632): heparosan-N-sulfate-glucuronate 5-epimerase [K01793; EC 5.1.3.17]
  hs2st1b (117729617): heparan sulfate 2-O-sulfotransferase HS2ST1 [K02513; EC 2.8.2.-]
  hs2st1a (117745980): heparan sulfate 2-O-sulfotransferase HS2ST1 [K02513; EC 2.8.2.-]
  hs6st1a (117725145): heparan sulfate 6-O-sulfotransferase HS6ST1 [K02514; EC 2.8.2.-]
  ndst1b (117737851): heparan sulfate N-deacetylase/N-sulfotransferase NDST1 [K02576; EC 3.5.1.-, 2.8.2.8]
  ndst2a (117743860): heparan sulfate N-deacetylase/N-sulfotransferase NDST2 [K02577; EC 3.5.1.-, 2.8.2.8]
  ndst3 (117737885): heparan sulfate N-deacetylase/N-sulfotransferase NDST4 [K02579; EC 3.5.1.-, 2.8.2.8]
  hs3st2 (117735141): [heparan sulfate]-glucosamine 3-sulfotransferase 2 [K07808; EC 2.8.2.29]
  117748882: [heparan sulfate]-glucosamine 3-sulfotransferase 2 [K07808; EC 2.8.2.29]
  hs3st3b1a (117734995): [heparan sulfate]-glucosamine 3-sulfotransferase 3 [K07809; EC 2.8.2.30]
  hs3st3l (117748772): [heparan sulfate]-glucosamine 3-sulfotransferase 3 [K07809; EC 2.8.2.30]
  si:ch211-216b21.2 (117748847): [heparan sulfate]-glucosamine 3-sulfotransferase 3 [K07809; EC 2.8.2.30]
  hs3st3b1b (117749054): [heparan sulfate]-glucosamine 3-sulfotransferase 3 [K07809; EC 2.8.2.30]
  hs6st2 (117737890): heparan sulfate 6-O-sulfotransferase HS6ST2 [K08102; EC 2.8.2.-]
  117745209: heparan sulfate 6-O-sulfotransferase HS6ST3 [K08103; EC 2.8.2.-]
  hs6st3b (117750766): heparan sulfate 6-O-sulfotransferase HS6ST3 [K08103; EC 2.8.2.-]
  117727500: [heparan sulfate]-glucosamine 3-sulfotransferase 5 [K08104; EC 2.8.2.23]

## Modules complete in this genome
  Glycosaminoglycan biosynthesis, heparan sulfate backbone (M00059)
